L-homocysteine biosynthesis in Fundidesulfovibrio magnetotacticus

Class: Amino-acid biosynthesis. Proteins placed by automatic annotation (unreviewed entries).

Sub-pathway: L-homocysteine from S-adenosyl-L-homocysteine
Step 1 of 1: adenosylhomocysteinase (EC 3.13.2.1). Genes: ahcY (NNJEOMEG_01244, A0A6V8LL39)
  S-adenosyl-L-homocysteine + H2O = L-homocysteine + adenosine [RHEA:21708]
